A KEGG organism pathway
Organism: Fusarium graminearum (Eukaryotes > Fungi > Ascomycetes > Sordariomycetes)
Genes are placed on KEGG's reference pathway by orthology. The organism may not use every step.

## Reactions
* L-Glutamate => L-Glutamyl 5-phosphate. ATP + L-Glutamate <=> ADP + L-Glutamyl 5-phosphate (R00239, EC 2.7.2.11). Catalysed by glutamate 5-kinase: FGSG_06961.
* L-Glutamyl 5-phosphate => L-Glutamate 5-semialdehyde. L-Glutamate 5-semialdehyde + Orthophosphate + NADP+ <=> L-Glutamyl 5-phosphate + NADPH + H+ (R03313, EC 1.2.1.41). Catalysed by glutamate-5-semialdehyde dehydrogenase: FGSG_10121.

This pathway is Carbapenem biosynthesis - Fusarium graminearum.
KEGG pathway fgr00332
Class: Metabolism > Biosynthesis of other secondary metabolites

Carbapenems are broad-spectrum beta-lactam antibiotics, which are often considered as the antibiotics of last resort. A naturally occurring carbapenem, thienamycin, was first discovered in Streptomyces cattleya. This diagram shows how a simple carbapenem, carbapenem-3-carboxylate, is synthesized from malonyl-CoA and pyrroline-5-carboxylate. For structurally complex carbapenems, such as thienamycin, olivanic acid, epi-thienamycin and carbapenems of the OA-6129 group, uncertainty remains about the mechanism and timing for the inversion of the C-5 carbapenam bridgehead, the desaturation of the C-2/C-3 bond and the attachment of the C-2 and C-6 side chains.
